Gluconeogenesis in Novosphingobium ginsenosidimutans

Class: Carbohydrate biosynthesis. Proteins placed by automatic annotation (unreviewed entries).

Member: glucose-6-phosphate isomerase (EC 5.3.1.9). Genes: pgi (FRF71_11380, A0A5B8S527)
  alpha-D-glucose 6-phosphate = beta-D-fructose 6-phosphate [RHEA:11816]
Member: triose-phosphate isomerase (EC 5.3.1.1). Genes: tpiA (FRF71_11860, A0A5B8S5B1)
  D-glyceraldehyde 3-phosphate = dihydroxyacetone phosphate [RHEA:18585]
Member: phosphoenolpyruvate carboxykinase (ATP) (EC 4.1.1.49). Genes: pckA (FRF71_14805, A0A5B8S884)
  oxaloacetate + ATP = phosphoenolpyruvate + ADP + CO2 [RHEA:18617]
